Wybutosine-tRNA(Phe) biosynthesis in Geotrypetes seraphini

Class: tRNA modification. Proteins placed by automatic annotation (unreviewed entries).

Member: tRNA 4-demethylwyosine synthase (AdoMet-dependent) (EC 4.1.3.44). Genes: LOC117348989 (A0A6P8PQ87)
  N(1)-methylguanosine(37) in tRNA(Phe) + pyruvate + S-adenosyl-L-methionine = 4-demethylwyosine(37) in tRNA(Phe) + 5'-deoxyadenosine + L-methionine + CO2 + H2O [RHEA:36347]
Member: tRNA(Phe) 7-[(3-amino-3-carboxypropyl)-4-demethylwyosine(37)-N(4)]-methyltransferase (EC 2.1.1.282). Genes: TYW3 (A0A6P8NSB8)
  4-demethyl-7-[(3S)-3-amino-3-carboxypropyl]wyosine(37) in tRNA(Phe) + S-adenosyl-L-methionine = 7-[(3S)-3-amino-3-carboxypropyl]wyosine(37) in tRNA(Phe) + S-adenosyl-L-homocysteine + H(+) [RHEA:36635]
Member: tRNA(Phe) [7-(3-amino-3-carboxypropyl)wyosine(37)-O]-methyltransferase (EC 2.1.1.290); tRNA(Phe) {7-[3-amino-3-(methoxycarbonyl)propyl]wyosine(37)-N}-methoxycarbonyltransferase (EC 2.3.1.231). Genes: LCMT2 (A0A6P8QUE3)
  7-[(3S)-3-amino-3-carboxypropyl]wyosine(37) in tRNA(Phe) + S-adenosyl-L-methionine = 7-[(3S)-(3-amino-3-methoxycarbonyl)propyl]wyosine(37) in tRNA(Phe) + S-adenosyl-L-homocysteine [RHEA:36903]
  7-[(3S)-(3-amino-3-methoxycarbonyl)propyl]wyosine(37) in tRNA(Phe) + S-adenosyl-L-methionine + CO2 = wybutosine(37) in tRNA(Phe) + S-adenosyl-L-homocysteine + 2 H(+) [RHEA:37119]
Member: tRNA(Phe) {7-[3-amino-3-(methoxycarbonyl)propyl]wyosine(37)-N}-methoxycarbonyltransferase (EC 2.3.1.231); tRNA(Phe) [7-(3-amino-3-carboxypropyl)wyosine(37)-O]-methyltransferase (EC 2.1.1.290). Genes: LCMT2 (A0A6P8Q4R3)
  7-[(3S)-(3-amino-3-methoxycarbonyl)propyl]wyosine(37) in tRNA(Phe) + S-adenosyl-L-methionine + CO2 = wybutosine(37) in tRNA(Phe) + S-adenosyl-L-homocysteine + 2 H(+) [RHEA:37119]
  7-[(3S)-3-amino-3-carboxypropyl]wyosine(37) in tRNA(Phe) + S-adenosyl-L-methionine = 7-[(3S)-(3-amino-3-methoxycarbonyl)propyl]wyosine(37) in tRNA(Phe) + S-adenosyl-L-homocysteine [RHEA:36903]
